Glutathione metabolism - Agrobacterium leguminum
KEGG pathway aleg00480
Organism: Agrobacterium leguminum (Prokaryotes > Bacteria > Alphaproteobacteria > Agrobacterium)
Genes are placed on KEGG's reference pathway by orthology. The organism may not use every step.
Class: Metabolism > Metabolism of other amino acids

Glutathione biosynthesis, glutamate => glutathione (module M00118, complete in this genome):
1) L-Glutamate => gamma-L-Glutamyl-L-cysteine. ATP + L-Glutamate + L-Cysteine <=> ADP + Orthophosphate + gamma-L-Glutamyl-L-cysteine (R00894, EC 6.3.2.2). Catalysed by glutamate---cysteine ligase: CFBP4996_01580.
2) gamma-L-Glutamyl-L-cysteine => Glutathione. ATP + gamma-L-Glutamyl-L-cysteine + Glycine <=> ADP + Orthophosphate + Glutathione (R00497, EC 6.3.2.3). Catalysed by glutathione synthase: gshB (CFBP4996_14470).

Further reactions:
  5-Oxoproline => L-Glutamate. ATP + 5-Oxoproline + 2 H2O <=> ADP + Orthophosphate + L-Glutamate (R00251, EC 3.5.2.9). Catalysed by 5-oxoprolinase (ATP-hydrolysing) subunit A: CFBP4996_01280, CFBP4996_19400, CFBP4996_20105; 5-oxoprolinase (ATP-hydrolysing) subunit C: CFBP4996_19395.
  NADPH + Glutathione disulfide => NADP+ + Glutathione. 2 Glutathione + NADP+ <=> Glutathione disulfide + NADPH + H+ (R00115, EC 1.8.1.7). Catalysed by glutathione reductase (NADPH): gor (CFBP4996_06380).
  Glutathione => Cys-Gly + L-Glutamate. Glutathione + H2O <=> Cys-Gly + L-Glutamate (R00494, EC 3.4.19.13). Catalysed by gamma-glutamyltranspeptidase / glutathione hydrolase: CFBP4996_24905, ggt (CFBP4996_20770).
  Cys-Gly => Glycine + L-Cysteine. Cys-Gly + H2O <=> L-Cysteine + Glycine (R00899, EC 3.4.11.1, 3.4.11.2). Catalysed by leucyl aminopeptidase: CFBP4996_03940, CFBP4996_14000; aminopeptidase N: pepN (CFBP4996_03290).
  Glutathione + L-Amino acid => (5-L-Glutamyl)-L-amino acid + Cys-Gly. Glutathione + L-Amino acid <=> Cys-Gly + (5-L-Glutamyl)-L-amino acid (R01262, EC 2.3.2.2). Catalysed by gamma-glutamyltranspeptidase / glutathione hydrolase: CFBP4996_24905, ggt.
  RX + Glutathione => R-S-Glutathione. RX + Glutathione <=> Halide + R-S-Glutathione (R03522, EC 2.5.1.18). Catalysed by glutathione S-transferase: CFBP4996_04035, CFBP4996_02510, CFBP4996_02515, CFBP4996_05340, CFBP4996_05695, CFBP4996_07680, CFBP4996_11290, CFBP4996_14390, CFBP4996_14560.
  R-S-Glutathione => R-S-Cysteinylglycine + L-Glutamate. R-S-Glutathione + H2O <=> R-S-Cysteinylglycine + L-Glutamate (R03916, EC 2.3.2.2). Catalysed by gamma-glutamyltranspeptidase / glutathione hydrolase: CFBP4996_24905, ggt.
  R-S-Cysteinylglycine => S-Substituted L-cysteine + Glycine. R-S-Cysteinylglycine + H2O <=> S-Substituted L-cysteine + Glycine (R04951, EC 3.4.11.1, 3.4.11.2). Catalysed by leucyl aminopeptidase: CFBP4996_03940, CFBP4996_14000; aminopeptidase N: pepN.
  Glutathione <=> Cys-Gly + 5-Oxoproline (R11861, EC 4.3.2.7). Catalysed by glutathione-specific gamma-glutamylcyclotransferase: CFBP4996_17630.
  Glutathione => Glutathione disulfide. 2 Glutathione + ROOH <=> Glutathione disulfide + H2O + ROH (R12578, EC 1.11.1.27). Catalysed by glutaredoxin/glutathione-dependent peroxiredoxin: CFBP4996_02225.
  NADP+ => NADPH. Isocitrate + NADP+ <=> 2-Oxoglutarate + CO2 + NADPH + H+ (R00267, EC 1.1.1.42). Catalysed by isocitrate dehydrogenase: CFBP4996_07665.
  NADP+ => NADPH. 6-Phospho-D-gluconate + NADP+ <=> D-Ribulose 5-phosphate + CO2 + NADPH + H+ (R01528, EC 1.1.1.44). Catalysed by 6-phosphogluconate dehydrogenase: gndA (CFBP4996_06010).
  NADP+ => NADPH. beta-D-Glucose 6-phosphate + NADP+ <=> D-Glucono-1,5-lactone 6-phosphate + NADPH + H+ (R02736, EC 1.1.1.363, 1.1.1.49). Catalysed by glucose-6-phosphate 1-dehydrogenase: zwf (CFBP4996_01170).
  L-Ornithine => Putrescine. L-Ornithine <=> Putrescine + CO2 (R00670, EC 4.1.1.17). Catalysed by ornithine decarboxylase: odc2 (CFBP4996_15250).

Modules complete in this genome:
  Glutathione biosynthesis, glutamate => glutathione (M00118)
